One subsystem of KBase model GCF_000010085.1, a genome-scale metabolic model of Sodalis glossinidius str. 'morsitans': 58 reactions and 12 genes.
The model file names no subsystems; reactions are grouped by the subsystem or pathway that their identifiers have in BiGG, VMH, KEGG or MetaCyc, so a group may be only a fragment of its pathway.

- NADP + Glycerol-3-phosphate ⇌ NADPH + H+ + Glycerone-phosphate in the cytosol. sn-Glycerol-3-phosphate:NADP+ 2-oxidoreductase (EC 1.1.1.94), encoded by SGP1_RS20125.
- NAD + Glycerol-3-phosphate ⇌ NADH + H+ + Glycerone-phosphate in the cytosol. sn-Glycerol-3-phosphate:NAD+ 2-oxidoreductase (EC 1.1.1.8, 1.1.1.94), encoded by SGP1_RS20125.
- H+ + Glycerol-3-phosphate + Octadecanoyl-ACP → ACP + 1-octadecanoyl-sn-glycerol 3-phosphate in the cytosol. glycerol-3-phosphate acyltransferase (C18:0) (EC 2.3.1.15), encoded by SGP1_RS19760 or (SGP1_RS02415 and SGP1_RS09140).
- 2 H+ + Octadecanoyl-ACP + 1-octadecanoyl-sn-glycerol 3-phosphate → ACP + 1,2-dioctadecanoyl-sn-glycerol 3-phosphate in the cytosol. 1-octadecanoyl-sn-glycerol 3-phosphate O-acyltransferase (n-C18:0) (EC 2.3.1.51), encoded by SGP1_RS02550.
- CTP + 1,2-dioctadecanoyl-sn-glycerol 3-phosphate ⇌ PPi + H+ + CDP-1,2-dioctadecanoylglycerol in the cytosol. CDP-diacylglycerol synthetase (n-C18:0) (EC 2.7.7.41), encoded by SGP1_RS17810.
- L-Serine + CDP-1,2-dioctadecanoylglycerol → CMP + 2 H+ + phosphatidylserine dioctadecanoyl in the cytosol. Phosphatidylserine syntase (n-C18:0) (EC 2.7.8.8), encoded by SGP1_RS17610.
- 2 H+ + phosphatidylserine dioctadecanoyl ⇌ CO2 + phosphatidylethanolamine dioctadecanoyl in the cytosol. Phosphatidylserine decarboxylase (n-C18:0) (EC 4.1.1.65), encoded by SGP1_RS02870.
- Glycerol-3-phosphate + CDP-1,2-dioctadecanoylglycerol ⇌ CMP + Phosphatidylglycerophosphate dioctadecanoyl in the cytosol. Phosphatidylglycerol synthase (n-C18:0) (EC 2.7.8.5), encoded by SGP1_RS10280.
- H2O + Phosphatidylglycerophosphate dioctadecanoyl → Phosphate + H+ + Phosphatidylglycerol dioctadecanoyl in the cytosol. phosphatidylglycerol phosphate phosphatase (n-C18:0) (EC 3.1.3.27), encoded by SGP1_RS05675 or SGP1_RS12390.
- H2O + CDP-1,2-dioctadecanoylglycerol → CMP + H+ + 1,2-dioctadecanoyl-sn-glycerol 3-phosphate in the cytosol. CDP-Diacylglycerol pyrophostatase (n-C18:0) (EC 3.6.1.26), encoded by SGP1_RS00495.
- Glycerol-3-phosphate + Dodecanoyl-ACP → ACP + 1-dodecanoyl-sn-glycerol 3-phosphate in the cytosol. glycerol-3-phosphate acyltransferase (C12:0) (EC 2.3.1.15), encoded by SGP1_RS19760 or (SGP1_RS02415 and SGP1_RS09140).
- H+ + Dodecanoyl-ACP + 1-dodecanoyl-sn-glycerol 3-phosphate → ACP + 1,2-didodecanoyl-sn-glycerol 3-phosphate in the cytosol. 1-tetradecanoyl-sn-glycerol 3-phosphate O-acyltransferase (n-C12:0) (EC 2.3.1.51), encoded by SGP1_RS02550.
- CTP + 1,2-didodecanoyl-sn-glycerol 3-phosphate ⇌ PPi + H+ + CDP-1,2-didodecanoylglycerol in the cytosol. CDP-diacylglycerol synthetase (n-C12:0) (EC 2.7.7.41), encoded by SGP1_RS17810.
- L-Serine + CDP-1,2-didodecanoylglycerol → CMP + 2 H+ + phosphatidylserine didodecanoyl in the cytosol. Phosphatidylserine syntase (n-C12:0) (EC 2.7.8.8), encoded by SGP1_RS17610.
- 2 H+ + phosphatidylserine didodecanoyl ⇌ CO2 + phosphatidylethanolamine didodecanoyl in the cytosol. Phosphatidylserine decarboxylase (n-C12:0) (EC 4.1.1.65), encoded by SGP1_RS02870.
- H2O + CDP-1,2-didodecanoylglycerol → CMP + H+ + 1,2-didodecanoyl-sn-glycerol 3-phosphate in the cytosol. CDP-Diacylglycerol pyrophostatase (n-C12:0) (EC 3.6.1.26), encoded by SGP1_RS00495.
- Glycerol-3-phosphate + CDP-1,2-didodecanoylglycerol ⇌ CMP + Phosphatidylglycerophosphate didodecanoyl in the cytosol. Phosphatidylglycerol synthase (n-C12:0) (EC 2.7.8.5), encoded by SGP1_RS10280.
- H2O + Phosphatidylglycerophosphate didodecanoyl → Phosphate + H+ + Phosphatidylglycerol didodecanoyl in the cytosol. phosphatidylglycerol phosphate phosphatase (n-C14:0) (EC 3.1.3.27), encoded by SGP1_RS05675 or SGP1_RS12390.
- Glycerol-3-phosphate + Myristoyl-ACP → ACP + 1-tetradecanoyl-sn-glycerol 3-phosphate in the cytosol. glycerol-3-phosphate acyltransferase (C14:0) (EC 2.3.1.15), encoded by SGP1_RS19760 or (SGP1_RS02415 and SGP1_RS09140).
- H+ + Myristoyl-ACP + 1-tetradecanoyl-sn-glycerol 3-phosphate → ACP + 1,2-ditetradecanoyl-sn-glycerol 3-phosphate in the cytosol. 1-tetradecanoyl-sn-glycerol 3-phosphate O-acyltransferase (n-C14:0) (EC 2.3.1.51), encoded by SGP1_RS02550.
- CTP + 1,2-ditetradecanoyl-sn-glycerol 3-phosphate ⇌ PPi + H+ + CDP-1,2-ditetradecanoylglycerol in the cytosol. CDP-diacylglycerol synthetase (n-C14:0) (EC 2.7.7.41), encoded by SGP1_RS17810.
- L-Serine + CDP-1,2-ditetradecanoylglycerol → CMP + 2 H+ + phosphatidylserine ditetradecanoyl in the cytosol. Phosphatidylserine syntase (n-C14:0) (EC 2.7.8.8), encoded by SGP1_RS17610.
- 2 H+ + phosphatidylserine ditetradecanoyl ⇌ CO2 + phosphatidylethanolamine ditetradecanoyl in the cytosol. Phosphatidylserine decarboxylase (n-C14:0) (EC 4.1.1.65), encoded by SGP1_RS02870.
- H2O + CDP-1,2-ditetradecanoylglycerol → CMP + H+ + 1,2-ditetradecanoyl-sn-glycerol 3-phosphate in the cytosol. CDP-Diacylglycerol pyrophostatase (n-C14:0) (EC 3.6.1.26), encoded by SGP1_RS00495.
- Glycerol-3-phosphate + CDP-1,2-ditetradecanoylglycerol ⇌ CMP + Phosphatidylglycerophosphate ditetradecanoyl in the cytosol. Phosphatidylglycerol synthase (n-C14:0) (EC 2.7.8.5), encoded by SGP1_RS10280.
- H2O + Phosphatidylglycerophosphate ditetradecanoyl → Phosphate + H+ + Phosphatidylglycerol ditetradecanoyl in the cytosol. phosphatidylglycerol phosphate phosphatase (n-C14:0) (EC 3.1.3.27), encoded by SGP1_RS05675 or SGP1_RS12390.
- 2 H+ + Glycerol-3-phosphate + Octadecenoyl-ACP → ACP + 1-octadec-11-enoyl-sn-glycerol 3-phosphate in the cytosol. glycerol-3-phosphate acyltransferase (C18:1) (EC 2.3.1.15), encoded by SGP1_RS19760 or (SGP1_RS02415 and SGP1_RS09140).
- H+ + Octadecenoyl-ACP + 1-octadec-11-enoyl-sn-glycerol 3-phosphate → ACP + 1,2-dioctadec-11-enoyl-sn-glycerol 3-phosphate in the cytosol. 1-octadec-7-enoyl-sn-glycerol 3-phosphate O-acyltransferase (n-C18:1) (EC 2.3.1.51), encoded by SGP1_RS02550.
- CTP + 1,2-dioctadec-11-enoyl-sn-glycerol 3-phosphate ⇌ PPi + H+ + CDP-1,2-dioctadec-11-enoylglycerol in the cytosol. CDP-diacylglycerol synthetase (n-C18:1) (EC 2.7.7.41), encoded by SGP1_RS17810.
- H2O + CDP-1,2-dioctadec-11-enoylglycerol → CMP + H+ + 1,2-dioctadec-11-enoyl-sn-glycerol 3-phosphate in the cytosol. CDP-Diacylglycerol pyrophostatase (n-C18:1) (EC 3.6.1.26), encoded by SGP1_RS00495.
- Glycerol-3-phosphate + CDP-1,2-dioctadec-11-enoylglycerol ⇌ CMP + Phosphatidylglycerophosphate dioctadec-11-enoyl in the cytosol. Phosphatidylglycerol synthase (n-C18:1) (EC 2.7.8.5), encoded by SGP1_RS10280.
- H2O + Phosphatidylglycerophosphate dioctadec-11-enoyl → Phosphate + H+ + Phosphatidylglycerol dioctadec-11-enoyl in the cytosol. phosphatidylglycerol phosphate phosphatase (n-C18:1) (EC 3.1.3.27), encoded by SGP1_RS05675 or SGP1_RS12390.
- L-Serine + CDP-1,2-dioctadec-11-enoylglycerol → CMP + 2 H+ + phosphatidylserine dioctadec-11-enoyl in the cytosol. Phosphatidylserine syntase (n-C18:1) (EC 2.7.8.8), encoded by SGP1_RS17610.
- 2 H+ + phosphatidylserine dioctadec-11-enoyl ⇌ CO2 + phosphatidylethanolamine dioctadec-11-enoyl in the cytosol. Phosphatidylserine decarboxylase (n-C18:1) (EC 4.1.1.65), encoded by SGP1_RS02870.
- 2 H+ + Glycerol-3-phosphate + Tetradecenoyl-ACP → ACP + 1-tetradec-7-enoyl-sn-glycerol 3-phosphate in the cytosol. glycerol-3-phosphate acyltransferase (C14:1) (EC 2.3.1.15), encoded by SGP1_RS19760 or (SGP1_RS02415 and SGP1_RS09140).
- H+ + Tetradecenoyl-ACP + 1-tetradec-7-enoyl-sn-glycerol 3-phosphate → ACP + 1,2-ditetradec-7-enoyl-sn-glycerol 3-phosphate in the cytosol. 1-tetradec-7-enoyl-sn-glycerol 3-phosphate O-acyltransferase (n-C14:1) (EC 2.3.1.51), encoded by SGP1_RS02550.
- CTP + 1,2-ditetradec-7-enoyl-sn-glycerol 3-phosphate ⇌ PPi + H+ + CDP-1,2-ditetradec-7-enoylglycerol in the cytosol. CDP-diacylglycerol synthetase (n-C14:1) (EC 2.7.7.41), encoded by SGP1_RS17810.
- H2O + CDP-1,2-ditetradec-7-enoylglycerol → CMP + H+ + 1,2-ditetradec-7-enoyl-sn-glycerol 3-phosphate in the cytosol. CDP-Diacylglycerol pyrophostatase (n-C14:1) (EC 3.6.1.26), encoded by SGP1_RS00495.
- Glycerol-3-phosphate + CDP-1,2-ditetradec-7-enoylglycerol ⇌ CMP + Phosphatidylglycerophosphate ditetradec-7-enoyl in the cytosol. Phosphatidylglycerol synthase (n-C14:1) (EC 2.7.8.5), encoded by SGP1_RS10280.
- H2O + Phosphatidylglycerophosphate ditetradec-7-enoyl → Phosphate + H+ + Phosphatidylglycerol ditetradec-7-enoyl in the cytosol. phosphatidylglycerol phosphate phosphatase (n-C14:1) (EC 3.1.3.27), encoded by SGP1_RS05675 or SGP1_RS12390.
- L-Serine + CDP-1,2-ditetradec-7-enoylglycerol → CMP + 2 H+ + phosphatidylserine ditetradec-7-enoyl in the cytosol. Phosphatidylserine syntase (n-C14:1) (EC 2.7.8.8), encoded by SGP1_RS17610.
- 2 H+ + phosphatidylserine ditetradec-7-enoyl ⇌ CO2 + phosphatidylethanolamine ditetradec-7-enoyl in the cytosol. Phosphatidylserine decarboxylase (n-C14:1) (EC 4.1.1.65), encoded by SGP1_RS02870.
- 2 H+ + Glycerol-3-phosphate + Hexadecenoyl-ACP → ACP + 1-hexadec-9-enoyl-sn-glycerol 3-phosphate in the cytosol. glycerol-3-phosphate acyltransferase (C16:1) (EC 2.3.1.15), encoded by SGP1_RS19760 or (SGP1_RS02415 and SGP1_RS09140).
- H+ + Hexadecenoyl-ACP + 1-hexadec-9-enoyl-sn-glycerol 3-phosphate → ACP + 1,2-dihexadec-9-enoyl-sn-glycerol 3-phosphate in the cytosol. 1-hexadec-7-enoyl-sn-glycerol 3-phosphate O-acyltransferase (n-C16:1) (EC 2.3.1.51), encoded by SGP1_RS02550.
- CTP + 1,2-dihexadec-9-enoyl-sn-glycerol 3-phosphate ⇌ PPi + H+ + CDP-1,2-dihexadec-9-enoylglycerol in the cytosol. CDP-diacylglycerol synthetase (n-C16:1) (EC 2.7.7.41), encoded by SGP1_RS17810.
- L-Serine + CDP-1,2-dihexadec-9-enoylglycerol → CMP + 2 H+ + phosphatidylserine dihexadec-9-enoyl in the cytosol. Phosphatidylserine syntase (n-C16:1) (EC 2.7.8.8), encoded by SGP1_RS17610.
- 2 H+ + phosphatidylserine dihexadec-9-enoyl ⇌ CO2 + phosphatidylethanolamine dihexadec-9enoyl in the cytosol. Phosphatidylserine decarboxylase (n-C16:1) (EC 4.1.1.65), encoded by SGP1_RS02870.
- H2O + CDP-1,2-dihexadec-9-enoylglycerol → CMP + H+ + 1,2-dihexadec-9-enoyl-sn-glycerol 3-phosphate in the cytosol. CDP-Diacylglycerol pyrophostatase (n-C16:1) (EC 3.6.1.26), encoded by SGP1_RS00495.
- Glycerol-3-phosphate + CDP-1,2-dihexadec-9-enoylglycerol ⇌ CMP + Phosphatidylglycerophosphate dihexadec-9-enoyl in the cytosol. Phosphatidylglycerol synthase (n-C16:1) (EC 2.7.8.5), encoded by SGP1_RS10280.
- H2O + Phosphatidylglycerophosphate dihexadec-9-enoyl → Phosphate + H+ + Phosphatidylglycerol dihexadec-9-enoyl in the cytosol. phosphatidylglycerol phosphate phosphatase (n-C16:1) (EC 3.1.3.27), encoded by SGP1_RS05675 or SGP1_RS12390.
- 2 H+ + Glycerol-3-phosphate + Palmitoyl-ACP → ACP + 1-hexadecanoyl-sn-glycerol 3-phosphate in the cytosol. glycerol-3-phosphate acyltransferase (C16:0) (EC 2.3.1.15), encoded by SGP1_RS19760 or (SGP1_RS02415 and SGP1_RS09140).
- H+ + Palmitoyl-ACP + 1-hexadecanoyl-sn-glycerol 3-phosphate → ACP + 1,2-dihexadecanoyl-sn-glycerol 3-phosphate in the cytosol. 1-hexadecanoyl-sn-glycerol 3-phosphate O-acyltransferase (n-C16:0) (EC 2.3.1.51), encoded by SGP1_RS02550.
- CTP + 1,2-dihexadecanoyl-sn-glycerol 3-phosphate ⇌ PPi + H+ + CDP-1,2-dihexadecanoylglycerol in the cytosol. CDP-diacylglycerol synthetase (n-C16:0) (EC 2.7.7.41), encoded by SGP1_RS17810.
- Glycerol-3-phosphate + CDP-1,2-dihexadecanoylglycerol ⇌ CMP + Phosphatidylglycerophosphate dihexadecanoyl in the cytosol. Phosphatidylglycerol synthase (n-C16:0) (EC 2.7.8.5), encoded by SGP1_RS10280.
- H2O + Phosphatidylglycerophosphate dihexadecanoyl → Phosphate + H+ + Phosphatidylglycerol dihexadecanoyl in the cytosol. phosphatidylglycerol phosphate phosphatase (n-C16:0) (EC 3.1.3.27), encoded by SGP1_RS05675 or SGP1_RS12390.
- H2O + CDP-1,2-dihexadecanoylglycerol → CMP + H+ + 1,2-dihexadecanoyl-sn-glycerol 3-phosphate in the cytosol. CDP-Diacylglycerol pyrophostatase (n-C16:0) (EC 3.6.1.26), encoded by SGP1_RS00495.
- L-Serine + CDP-1,2-dihexadecanoylglycerol → CMP + 2 H+ + phosphatidylserine dihexadecanoyl in the cytosol. Phosphatidylserine syntase (n-C16:0) (EC 2.7.8.8), encoded by SGP1_RS17610.
- 2 H+ + phosphatidylserine dihexadecanoyl ⇌ CO2 + phosphatidylethanolamine dihexadecanoyl in the cytosol. Phosphatidylserine decarboxylase (n-C16:0) (EC 4.1.1.65), encoded by SGP1_RS02870.

Genes: SGP1_RS02550, SGP1_RS17810, SGP1_RS17610, SGP1_RS00495, SGP1_RS02870, SGP1_RS05675, SGP1_RS12390, SGP1_RS20125, SGP1_RS19760, SGP1_RS02415, SGP1_RS09140, SGP1_RS10280

Subsystem: Glycerophospholipid metabolism